Reactions with no subsystem in Aeromonas bestiarum (part 3 of 3)
Subsystem of Aeromonas_bestiarum_S25_bc25__testmultiplegenomes_RAST_fbamodel_SEED_model (TheMEMOLab/SalmonMicrobialGenomeAtlas_SMGA), a genome-scale metabolic model of Aeromonas bestiarum. It holds 313 reactions and 254 genes.

reaction | equation | compartment | EC | gene rule | PMID
rxn07976_c0: 3-hydroxyacyl-[acyl-carrier-protein] dehydratase (n-C12:1) | (R)-3-hydroxy-cis-dodec-5-enoyl-[acyl-carrier protein] <=> H2O + trans-3-cis-5-dodecenoyl-[acyl-carrier protein] | cytosol_0 | 4.2.1.61 | Aeromonas_bestiarum_S25_bc25__testmultiplegenomes.RAST.CDS.2534 or Aeromonas_bestiarum_S25_bc25__testmultiplegenomes.RAST.CDS.3643 | -
rxn08893_c0: murein D,D-carboxypeptidase (murein5p4p) (periplasm) | H2O + two linked disacharide pentapeptide and tetrapeptide murein units (uncrosslinked, middle of chain) <=> D-Alanine + two linked disacharide tetrapeptide murein units (uncrosslinked, middle of chain) | cytosol_0 | 3.4.16.4 | Aeromonas_bestiarum_S25_bc25__testmultiplegenomes.RAST.CDS.2904 or Aeromonas_bestiarum_S25_bc25__testmultiplegenomes.RAST.CDS.1219 | -
rxn08890_c0: murein D,D-carboxypeptidase (murein5px4p) (periplasm) | H2O + two disacharide linked murein units, pentapeptide crosslinked tetrapeptide (A2pm->D-ala) (middle of chain) <=> D-Alanine + two disacharide linked murein units, tetrapeptide corsslinked tetrapeptide (A2pm->D-ala) (middle of chain) | cytosol_0 | 3.4.16.4 | Aeromonas_bestiarum_S25_bc25__testmultiplegenomes.RAST.CDS.2904 or Aeromonas_bestiarum_S25_bc25__testmultiplegenomes.RAST.CDS.1219 | -
rxn07980_c0: 3-hydroxyacyl-[acyl-carrier-protein] dehydratase (n-C18:1) | (R)-3-hydroxy-cis-vacc-11-enoyl-[acyl-carrier protein] <=> H2O + trans-3-cis-11-vacceoyl-[acyl-carrier protein] | cytosol_0 | 4.2.1.61 | Aeromonas_bestiarum_S25_bc25__testmultiplegenomes.RAST.CDS.2534 | -
rxn08599_c0: GDP-mannose mannosyl hydrolase | H2O + GDP-mannose <=> GDP + D-Mannose | cytosol_0 | - | Aeromonas_bestiarum_S25_bc25__testmultiplegenomes.RAST.CDS.3255 | -
rxn05381_c0: 14-methyl-3-hydroxy-hexa-decanoyl-ACP hydro-lyase | 14-methyl-3-hydroxy-hexa-decanoyl-ACP <=> H2O + 14-methyl-trans-hexa-dec-2-enoyl-ACP | cytosol_0 | 4.2.1.0 | Aeromonas_bestiarum_S25_bc25__testmultiplegenomes.RAST.CDS.3643 or Aeromonas_bestiarum_S25_bc25__testmultiplegenomes.RAST.CDS.2534 | -
rxn05735_c0: aldehyde dehydrogenase (aminoacetaldehyde, NAD) | H2O + NAD + Aminoacetaldehyde => NADH + Glycine + 2 H+ | cytosol_0 | - | Aeromonas_bestiarum_S25_bc25__testmultiplegenomes.RAST.CDS.4697 or Aeromonas_bestiarum_S25_bc25__testmultiplegenomes.RAST.CDS.1597 or Aeromonas_bestiarum_S25_bc25__testmultiplegenomes.RAST.CDS.3581 | -
rxn01133_c0: Acetyl-CoA:maltose O-acetyltransferase | Acetyl-CoA + Maltose => CoA + Acetyl-maltose | cytosol_0 | 2.3.1.79 | Aeromonas_bestiarum_S25_bc25__testmultiplegenomes.RAST.CDS.741 | -
rxn12643_c0: aminopeptidase | H2O + Ala-Leu => L-Alanine + L-Leucine | cytosol_0 | 3.4.13.18 | Aeromonas_bestiarum_S25_bc25__testmultiplegenomes.RAST.CDS.3656 or Aeromonas_bestiarum_S25_bc25__testmultiplegenomes.RAST.CDS.1820 or Aeromonas_bestiarum_S25_bc25__testmultiplegenomes.RAST.CDS.2543 or Aeromonas_bestiarum_S25_bc25__testmultiplegenomes.RAST.CDS.4234 or Aeromonas_bestiarum_S25_bc25__testmultiplegenomes.RAST.CDS.1820 or (Aeromonas_bestiarum_S25_bc25__testmultiplegenomes.RAST.CDS.1903 or Aeromonas_bestiarum_S25_bc25__testmultiplegenomes.RAST.CDS.1904) | -
rxn05406_c0: 15-methyl-3-hydroxy-hexa-decanoyl-ACP hydro-lyase | 15-methyl-3-hydroxy-hexa-decanoyl-ACP <=> H2O + 15-methyl-trans-hexa-dec-2-enoyl-ACP | cytosol_0 | 4.2.1.0 | Aeromonas_bestiarum_S25_bc25__testmultiplegenomes.RAST.CDS.2534 or Aeromonas_bestiarum_S25_bc25__testmultiplegenomes.RAST.CDS.3643 | -
rxn05251_c0: FACOAL170(anteiso) | ATP + CoA + fa12 => PPi + AMP + fa12coa | cytosol_0 | 6.2.1.3 | Aeromonas_bestiarum_S25_bc25__testmultiplegenomes.RAST.CDS.872 or Aeromonas_bestiarum_S25_bc25__testmultiplegenomes.RAST.CDS.2383 or Aeromonas_bestiarum_S25_bc25__testmultiplegenomes.RAST.CDS.2291 or Aeromonas_bestiarum_S25_bc25__testmultiplegenomes.RAST.CDS.1094 or Aeromonas_bestiarum_S25_bc25__testmultiplegenomes.RAST.CDS.2382 or Aeromonas_bestiarum_S25_bc25__testmultiplegenomes.RAST.CDS.1259 | -
rxn13782_c0: Protein biosynthesis | => Protein biosynthesis | cytosol_0 | - | (Aeromonas_bestiarum_S25_bc25__testmultiplegenomes.RAST.CDS.44 and Aeromonas_bestiarum_S25_bc25__testmultiplegenomes.RAST.CDS.4623 and Aeromonas_bestiarum_S25_bc25__testmultiplegenomes.RAST.CDS.2577 and Aeromonas_bestiarum_S25_bc25__testmultiplegenomes.RAST.CDS.124 and Aeromonas_bestiarum_S25_bc25__testmultiplegenomes.RAST.CDS.2578 and Aeromonas_bestiarum_S25_bc25__testmultiplegenomes.RAST.CDS.2575 and Aeromonas_bestiarum_S25_bc25__testmultiplegenomes.RAST.CDS.4619 and Aeromonas_bestiarum_S25_bc25__testmultiplegenomes.RAST.CDS.4624 and Aeromonas_bestiarum_S25_bc25__testmultiplegenomes.RAST.CDS.4610 and Aeromonas_bestiarum_S25_bc25__testmultiplegenomes.RAST.CDS.1183 and Aeromonas_bestiarum_S25_bc25__testmultiplegenomes.RAST.CDS.4611 and Aeromonas_bestiarum_S25_bc25__testmultiplegenomes.RAST.CDS.828 and Aeromonas_bestiarum_S25_bc25__testmultiplegenomes.RAST.CDS.4616 and Aeromonas_bestiarum_S25_bc25__testmultiplegenomes.RAST.CDS.4598 and Aeromonas_bestiarum_S25_bc25__testmultiplegenomes.RAST.CDS.548 and Aeromonas_bestiarum_S25_bc25__testmultiplegenomes.RAST.CDS.859 and Aeromonas_bestiarum_S25_bc25__testmultiplegenomes.RAST.CDS.4617 and Aeromonas_bestiarum_S25_bc25__testmultiplegenomes.RAST.CDS.4600 and Aeromonas_bestiarum_S25_bc25__testmultiplegenomes.RAST.CDS.4614 and Aeromonas_bestiarum_S25_bc25__testmultiplegenomes.RAST.CDS.860 and Aeromonas_bestiarum_S25_bc25__testmultiplegenomes.RAST.CDS.4613 and Aeromonas_bestiarum_S25_bc25__testmultiplegenomes.RAST.CDS.831 and Aeromonas_bestiarum_S25_bc25__testmultiplegenomes.RAST.CDS.4608 and Aeromonas_bestiarum_S25_bc25__testmultiplegenomes.RAST.CDS.2266 and Aeromonas_bestiarum_S25_bc25__testmultiplegenomes.RAST.CDS.2479 and Aeromonas_bestiarum_S25_bc25__testmultiplegenomes.RAST.CDS.2496 and Aeromonas_bestiarum_S25_bc25__testmultiplegenomes.RAST.CDS.435 and Aeromonas_bestiarum_S25_bc25__testmultiplegenomes.RAST.CDS.812 and (Aeromonas_bestiarum_S25_bc25__testmultiplegenomes.RAST.CDS.281 or Aeromonas_bestiarum_S25_bc25__testmultiplegenomes.RAST.CDS.2191) and Aeromonas_bestiarum_S25_bc25__testmultiplegenomes.RAST.CDS.2190 and (Aeromonas_bestiarum_S25_bc25__testmultiplegenomes.RAST.CDS.3984 or Aeromonas_bestiarum_S25_bc25__testmultiplegenomes.RAST.CDS.3985) and Aeromonas_bestiarum_S25_bc25__testmultiplegenomes.RAST.CDS.1610 and Aeromonas_bestiarum_S25_bc25__testmultiplegenomes.RAST.CDS.4682 and Aeromonas_bestiarum_S25_bc25__testmultiplegenomes.RAST.CDS.43 and Aeromonas_bestiarum_S25_bc25__testmultiplegenomes.RAST.CDS.1089 and Aeromonas_bestiarum_S25_bc25__testmultiplegenomes.RAST.CDS.861 and Aeromonas_bestiarum_S25_bc25__testmultiplegenomes.RAST.CDS.4620 and Aeromonas_bestiarum_S25_bc25__testmultiplegenomes.RAST.CDS.2576 and (Aeromonas_bestiarum_S25_bc25__testmultiplegenomes.RAST.CDS.1390 or Aeromonas_bestiarum_S25_bc25__testmultiplegenomes.RAST.CDS.715) and Aeromonas_bestiarum_S25_bc25__testmultiplegenomes.RAST.CDS.4622 and Aeromonas_bestiarum_S25_bc25__testmultiplegenomes.RAST.CDS.4621 and Aeromonas_bestiarum_S25_bc25__testmultiplegenomes.RAST.CDS.4607 and Aeromonas_bestiarum_S25_bc25__testmultiplegenomes.RAST.CDS.1569 and (Aeromonas_bestiarum_S25_bc25__testmultiplegenomes.RAST.CDS.73 or Aeromonas_bestiarum_S25_bc25__testmultiplegenomes.RAST.CDS.1294) and Aeromonas_bestiarum_S25_bc25__testmultiplegenomes.RAST.CDS.344 and Aeromonas_bestiarum_S25_bc25__testmultiplegenomes.RAST.CDS.425 and Aeromonas_bestiarum_S25_bc25__testmultiplegenomes.RAST.CDS.1088 and Aeromonas_bestiarum_S25_bc25__testmultiplegenomes.RAST.CDS.993 and Aeromonas_bestiarum_S25_bc25__testmultiplegenomes.RAST.CDS.4606 and Aeromonas_bestiarum_S25_bc25__testmultiplegenomes.RAST.CDS.549 and Aeromonas_bestiarum_S25_bc25__testmultiplegenomes.RAST.CDS.3107 and Aeromonas_bestiarum_S25_bc25__testmultiplegenomes.RAST.CDS.4609 and Aeromonas_bestiarum_S25_bc25__testmultiplegenomes.RAST.CDS.4604 and Aeromonas_bestiarum_S25_bc25__testmultiplegenomes.RAST.CDS.424 and Aeromonas_bestiarum_S25_bc25__testmultiplegenomes.RAST.CDS.1230 and Aeromonas_bestiarum_S25_bc25__testmultiplegenomes.RAST.CDS.4615 and Aeromonas_bestiarum_S25_bc25__testmultiplegenomes.RAST.CDS.221 and Aeromonas_bestiarum_S25_bc25__testmultiplegenomes.RAST.CDS.222 and Aeromonas_bestiarum_S25_bc25__testmultiplegenomes.RAST.CDS.4602 and Aeromonas_bestiarum_S25_bc25__testmultiplegenomes.RAST.CDS.4236 and Aeromonas_bestiarum_S25_bc25__testmultiplegenomes.RAST.CDS.4601 and Aeromonas_bestiarum_S25_bc25__testmultiplegenomes.RAST.CDS.434 and Aeromonas_bestiarum_S25_bc25__testmultiplegenomes.RAST.CDS.3909 and Aeromonas_bestiarum_S25_bc25__testmultiplegenomes.RAST.CDS.4612 and Aeromonas_bestiarum_S25_bc25__testmultiplegenomes.RAST.CDS.4242 and Aeromonas_bestiarum_S25_bc25__testmultiplegenomes.RAST.CDS.1910 and Aeromonas_bestiarum_S25_bc25__testmultiplegenomes.RAST.CDS.815 and Aeromonas_bestiarum_S25_bc25__testmultiplegenomes.RAST.CDS.2580 and Aeromonas_bestiarum_S25_bc25__testmultiplegenomes.RAST.CDS.4605 and Aeromonas_bestiarum_S25_bc25__testmultiplegenomes.RAST.CDS.3655 and Aeromonas_bestiarum_S25_bc25__testmultiplegenomes.RAST.CDS.4618) or Aeromonas_bestiarum_S25_bc25__testmultiplegenomes.RAST.CDS.3624 or Aeromonas_bestiarum_S25_bc25__testmultiplegenomes.RAST.CDS.2466 or Aeromonas_bestiarum_S25_bc25__testmultiplegenomes.RAST.CDS.423 or Aeromonas_bestiarum_S25_bc25__testmultiplegenomes.RAST.CDS.426 | -
rxn08442_c0: fatty-acid-CoA thioesterase (tetradecenoate) | H2O + Tetradecenoyl-CoA => CoA + 2 H+ + tetradecenoate | cytosol_0 | - | Aeromonas_bestiarum_S25_bc25__testmultiplegenomes.RAST.CDS.3276 | -
rxn07978_c0: 3-hydroxyacyl-[acyl-carrier-protein] dehydratase (n-C16:1) | (R)-3-hydroxy-cis-palm-9-eoyl-[acyl-carrier protein] <=> H2O + trans-3-cis-9-palmitoleoyl-[acyl-carrier protein] | cytosol_0 | 4.2.1.61 | Aeromonas_bestiarum_S25_bc25__testmultiplegenomes.RAST.CDS.2534 | -
rxn09176_c0: polyphosphate kinase | ATP + Phosphate <=> ADP + PPi | cytosol_0 | 2.7.4.1 | Aeromonas_bestiarum_S25_bc25__testmultiplegenomes.RAST.CDS.3195 | -
rxn03269_c0: dTDP-6-deoxy-L-mannose:NADP+ 4-oxidoreductase | NADP + GDP-L-rhamnose <=> NADPH + H+ + GDP-4-oxo-L-rhamnose | cytosol_0 | 1.1.1.133 | Aeromonas_bestiarum_S25_bc25__testmultiplegenomes.RAST.CDS.3247 | -
rxn05734_c0: aldehyde dehydrogenase (glyoxylate, NAD) | H2O + NAD + Glyoxalate <=> NADH + 2 H+ + Oxalate | cytosol_0 | - | Aeromonas_bestiarum_S25_bc25__testmultiplegenomes.RAST.CDS.1597 or Aeromonas_bestiarum_S25_bc25__testmultiplegenomes.RAST.CDS.3581 or Aeromonas_bestiarum_S25_bc25__testmultiplegenomes.RAST.CDS.4697 | -
rxn00546_c0: D-Mannitol-1-phosphate:NAD+ 5-oxidoreductase | NAD + D-mannitol-1-phosphate <=> NADH + H+ + D-fructose-6-phosphate | cytosol_0 | 1.1.1.17 | Aeromonas_bestiarum_S25_bc25__testmultiplegenomes.RAST.CDS.4374 | -
rxn00558_c0: D glucose 6 phosphate aldose ketose isomerase | D-glucose-6-phosphate <=> D-fructose-6-phosphate | cytosol_0 | 5.3.1.9 | Aeromonas_bestiarum_S25_bc25__testmultiplegenomes.RAST.CDS.52 | -
rxn00559_c0: D mannose 6 phosphate aldose ketose isomerase | D-mannose-6-phosphate <=> D-fructose-6-phosphate | cytosol_0 | 5.3.1.8 | Aeromonas_bestiarum_S25_bc25__testmultiplegenomes.RAST.CDS.3254 or Aeromonas_bestiarum_S25_bc25__testmultiplegenomes.RAST.CDS.3378 | -
rxn08073_c0: N-Acetyl-D-glucosamine(anhydrous)N-Acetylmuramyl-tripeptide amidase | H2O + N-Acetyl-D-glucosamine(anhydrous)N-Acetylmuramyl-tripeptide <=> L-alanine-D-glutamate-meso-2,6-diaminoheptanedioate + N-Acetyl-D-glucosamine(anhydrous)N-Acetylmuramic acid | cytosol_0 | - | (Aeromonas_bestiarum_S25_bc25__testmultiplegenomes.RAST.CDS.975 or Aeromonas_bestiarum_S25_bc25__testmultiplegenomes.RAST.CDS.631) or (Aeromonas_bestiarum_S25_bc25__testmultiplegenomes.RAST.CDS.975 or Aeromonas_bestiarum_S25_bc25__testmultiplegenomes.RAST.CDS.1079) | -
rxn08123_c0: anhydrous-N-Acetylmuramyl-tripeptide amidase | H2O + 1,6-anhydrous-N-Acetylmuramyl-tripeptide <=> L-alanine-D-glutamate-meso-2,6-diaminoheptanedioate + 1,6-anhydrous-N-Acetylmuramate | cytosol_0 | - | (Aeromonas_bestiarum_S25_bc25__testmultiplegenomes.RAST.CDS.975 or Aeromonas_bestiarum_S25_bc25__testmultiplegenomes.RAST.CDS.631) or (Aeromonas_bestiarum_S25_bc25__testmultiplegenomes.RAST.CDS.975 or Aeromonas_bestiarum_S25_bc25__testmultiplegenomes.RAST.CDS.1079) | -
rxn08136_c0: 1,6-anhydrous-N-Acetylmuramate kinase | H2O + ATP + 1,6-anhydrous-N-Acetylmuramate => ADP + MurNAc 6-phosphate | cytosol_0 | - | Aeromonas_bestiarum_S25_bc25__testmultiplegenomes.RAST.CDS.1387 | -
rxn08124_c0: anhydrous-N-Acetylmuramyl-tetrapeptide amidase | H2O + 1,6-anhydrous-N-Acetylmuramyl-tetrapeptide <=> L-alanine-D-glutamate-meso-2,6-diaminoheptanedioate-D-alanine + 1,6-anhydrous-N-Acetylmuramate | cytosol_0 | - | (Aeromonas_bestiarum_S25_bc25__testmultiplegenomes.RAST.CDS.631 or Aeromonas_bestiarum_S25_bc25__testmultiplegenomes.RAST.CDS.975) or (Aeromonas_bestiarum_S25_bc25__testmultiplegenomes.RAST.CDS.1079 or Aeromonas_bestiarum_S25_bc25__testmultiplegenomes.RAST.CDS.975) | -
rxn09360_c0: UDP-N-acetylmuramate:L-alanyl-gamma-D-glutamyl-meso-diaminopimelate-D-alanine ligase | ATP + UDP-MurNAc + L-alanine-D-glutamate-meso-2,6-diaminoheptanedioate-D-alanine => ADP + Phosphate + H+ + UDP-N-acetylmuramoyl-L-alanyl-D-gamma-glutamyl-meso-2,6-diaminopimelate-D-alanine | cytosol_0 | - | Aeromonas_bestiarum_S25_bc25__testmultiplegenomes.RAST.CDS.4075 | -
rxn10258_c0: isohexadecanoyl-Diacylglycerol kinase | ATP + 1,2-Diisohexadecanoyl-sn-glycerol => ADP + 1,2-diisohexadecanoyl-sn-glycerol 3-phosphate | cytosol_0 | 2.7.1.107 | Aeromonas_bestiarum_S25_bc25__testmultiplegenomes.RAST.CDS.3082 | -
rxn10225_c0: isohexadecanoyl-phosphatidate cytidylyltransferase | CTP + 1,2-diisohexadecanoyl-sn-glycerol 3-phosphate => PPi + H+ + CDP-1,2-diisohexadecanoylglycerol | cytosol_0 | 2.7.7.41 | Aeromonas_bestiarum_S25_bc25__testmultiplegenomes.RAST.CDS.3650 | -
rxn08847_c0: Lysophospholipase L2 (2-acylglycerophosphoglycerol, n-C14:1) | H2O + 2-Acyl-sn-glycero-3-phosphoglycerol tetradec-7-enoyl => H+ + Glycerophosphoglycerol + tetradecenoate | cytosol_0 | 3.1.1.5 | Aeromonas_bestiarum_S25_bc25__testmultiplegenomes.RAST.CDS.86 | -
rxn05557_c0: iron (III) dicitrate transport via ABC system | H2O [cytosol_0] + ATP [cytosol_0] + 2 Citrate [extracellular_0] + fe3 [extracellular_0] => ADP [cytosol_0] + Phosphate [cytosol_0] + H+ [cytosol_0] + 2 Citrate [cytosol_0] + fe3 [cytosol_0] | several | - | Aeromonas_bestiarum_S25_bc25__testmultiplegenomes.RAST.CDS.2654 or Aeromonas_bestiarum_S25_bc25__testmultiplegenomes.RAST.CDS.2822 | -
rxn08299_c0: diacylglycerol kinase (n-C18:0) | ATP + 1,2-Diacyl-sn-glycerol dioctadecanoyl => ADP + 1,2-dioctadecanoyl-sn-glycerol 3-phosphate | cytosol_0 | 2.7.1.107 | Aeromonas_bestiarum_S25_bc25__testmultiplegenomes.RAST.CDS.3082 | -
rxn01103_c0: 3-Phospho-D-glyceroyl phosphate phosphohydrolase | H2O + 1,3-Bisphospho-D-glycerate => Phosphate + H+ + 3-Phosphoglycerate | cytosol_0 | 3.6.1.7 | Aeromonas_bestiarum_S25_bc25__testmultiplegenomes.RAST.CDS.2477 or Aeromonas_bestiarum_S25_bc25__testmultiplegenomes.RAST.CDS.2695 | -
rxn00547_c0: ATP:D-fructose 6-phosphotransferase | ATP + D-Fructose => ADP + H+ + D-fructose-6-phosphate | cytosol_0 | 2.7.1.1, 2.7.1.4 | Aeromonas_bestiarum_S25_bc25__testmultiplegenomes.RAST.CDS.335 | -
rxn08025_c0: Arbutin 6-phosphate glucohydrolase | H2O + Arbutin-6P <=> D-glucose-6-phosphate + Quinol | cytosol_0 | 3.2.1.86 | Aeromonas_bestiarum_S25_bc25__testmultiplegenomes.RAST.CDS.2639 or Aeromonas_bestiarum_S25_bc25__testmultiplegenomes.RAST.CDS.709 | -
rxn05402_c0: 13-methyl-3-hydroxy-tetra-decanoyl-ACP hydro-lyase | 13-methyl-3-hydroxy-tetra-decanoyl-ACP <=> H2O + 13-methyl-trans-tetra-dec-2-enoyl-ACP | cytosol_0 | 4.2.1.0 | Aeromonas_bestiarum_S25_bc25__testmultiplegenomes.RAST.CDS.2534 | -
rxn09992_c0: 6 phospho beta glucosidase | H2O + Salicin-6P => D-glucose-6-phosphate + Saligenin | cytosol_0 | - | Aeromonas_bestiarum_S25_bc25__testmultiplegenomes.RAST.CDS.2639 or Aeromonas_bestiarum_S25_bc25__testmultiplegenomes.RAST.CDS.709 | -
rxn10253_c0: isoheptadecanoyl-Diacylglycerol kinase | ATP + 1,2-Diisoheptadecanoyl-sn-glycerol <=> ADP + 1,2-diisoheptadecanoyl-sn-glycerol 3-phosphate | cytosol_0 | 2.7.1.107 | Aeromonas_bestiarum_S25_bc25__testmultiplegenomes.RAST.CDS.3082 | -
rxn10220_c0: isoheptadecanoyl-phosphatidate cytidylyltransferase | CTP + 1,2-diisoheptadecanoyl-sn-glycerol 3-phosphate => PPi + H+ + CDP-1,2-diisoheptadecanoylglycerol | cytosol_0 | 2.7.7.41 | Aeromonas_bestiarum_S25_bc25__testmultiplegenomes.RAST.CDS.3650 | -
rxn07979_c0: 3-hydroxyacyl-[acyl-carrier-protein] dehydratase (n-C18:0) | R-3-Hydroxyoctadecanoyl-acyl-carrierprotein- <=> H2O + trans-octadec-2-enoyl-[acyl-carrier protein] | cytosol_0 | 4.2.1.61 | Aeromonas_bestiarum_S25_bc25__testmultiplegenomes.RAST.CDS.3643 | -
rxn05373_c0: 10-methyl-3-hydroxy-dodecanoyl-ACP hydro-lyase | 10-methyl-3-hydroxy-dodecanoyl-ACP <=> H2O + 10-methyl-trans-dodec-2-enoyl-ACP | cytosol_0 | 4.2.1.0 | Aeromonas_bestiarum_S25_bc25__testmultiplegenomes.RAST.CDS.3643 or Aeromonas_bestiarum_S25_bc25__testmultiplegenomes.RAST.CDS.2534 | -
rxn05460_c0: 3-Oxooctodecanoyl-ACP:malonyl-[acyl-carrier-protein] C-acyltransferase (decarboxylating) | hexadecanoyl-acp + Malonyl-acyl-carrierprotein- => CO2 + ACP + 3-Oxooctodecanoyl-ACP | cytosol_0 | 2.3.1.0 | Aeromonas_bestiarum_S25_bc25__testmultiplegenomes.RAST.CDS.2200 or Aeromonas_bestiarum_S25_bc25__testmultiplegenomes.RAST.CDS.2502 or Aeromonas_bestiarum_S25_bc25__testmultiplegenomes.RAST.CDS.3927 or Aeromonas_bestiarum_S25_bc25__testmultiplegenomes.RAST.CDS.3940 | -
rxn05461_c0: 3-Hydroxyoctodecanoyl-ACP:NADP+ oxidoreductase | NADPH + H+ + 3-Oxooctodecanoyl-ACP <=> NADP + 3-Hydroxyoctodecanoyl-ACP | cytosol_0 | 1.1.1.0 | Aeromonas_bestiarum_S25_bc25__testmultiplegenomes.RAST.CDS.2500 | -
rxn05462_c0: trans-Octodec-2-enoyl-ACP hydro-lyase | 3-Hydroxyoctodecanoyl-ACP <=> H2O + trans-Octodec-2-enoyl-ACP | cytosol_0 | 4.2.1.0 | Aeromonas_bestiarum_S25_bc25__testmultiplegenomes.RAST.CDS.3643 | -
rxn04132_c0: rxn04132 | H2O + 5-Hydroxyisourate => CO2 + H+ + (R)-Allantoin | cytosol_0 | - | unknown gene | -
rxn03990_c0: nitric oxide, NAD(P)H2:oxygen oxidoreductase | NADH + 2 O2 + 2 NO => NAD + H+ + 2 Nitrate | cytosol_0 | 1.14.12.17 | Aeromonas_bestiarum_S25_bc25__testmultiplegenomes.RAST.CDS.807 | -
rxn10257_c0: anteisopentadecanoyl-Diacylglycerol kinase | ATP + 1,2-Dianteisopentadecanoyl-sn-glycerol <=> ADP + 1,2-dianteisopentadecanoyl-sn-glycerol 3-phosphate | cytosol_0 | 2.7.1.107 | Aeromonas_bestiarum_S25_bc25__testmultiplegenomes.RAST.CDS.3082 | -
rxn10224_c0: anteisopentadecanoyl-phosphatidate cytidylyltransferase | CTP + 1,2-dianteisopentadecanoyl-sn-glycerol 3-phosphate => PPi + H+ + CDP-1,2-dianteisopentadecanoylglycerol | cytosol_0 | 2.7.7.41 | Aeromonas_bestiarum_S25_bc25__testmultiplegenomes.RAST.CDS.3650 | -
rxn05394_c0: 9-methyl-3-hydroxy-decanoyl-ACP hydro-lyase | 9-methyl-3-hydroxy-decanoyl-ACP <=> H2O + 9-methyl-trans-dec-2-enoyl-ACP | cytosol_0 | 4.2.1.0 | Aeromonas_bestiarum_S25_bc25__testmultiplegenomes.RAST.CDS.2534 | -
rxn08840_c0: Lysophospholipase L2 (2-acylglycerophosphoethanolamine, n-C14:1) | H2O + 2-Acyl-sn-glycero-3-phosphoethanolamine tetradec-7-enoyl => H+ + Glycerophosphoethanolamine + tetradecenoate | cytosol_0 | 3.1.1.5 | Aeromonas_bestiarum_S25_bc25__testmultiplegenomes.RAST.CDS.86 | -
rxn05247_c0: FACOAL140(ISO) | ATP + CoA + fa1 => PPi + AMP + fa1coa | cytosol_0 | 6.2.1.3 | Aeromonas_bestiarum_S25_bc25__testmultiplegenomes.RAST.CDS.2383 or Aeromonas_bestiarum_S25_bc25__testmultiplegenomes.RAST.CDS.872 or Aeromonas_bestiarum_S25_bc25__testmultiplegenomes.RAST.CDS.1094 or Aeromonas_bestiarum_S25_bc25__testmultiplegenomes.RAST.CDS.2291 or Aeromonas_bestiarum_S25_bc25__testmultiplegenomes.RAST.CDS.1259 or Aeromonas_bestiarum_S25_bc25__testmultiplegenomes.RAST.CDS.2382 | -
rxn03991_c0: nitric oxide, NADPH2:oxygen oxidoreductase | NADPH + 2 O2 + 2 NO => NADP + H+ + 2 Nitrate | cytosol_0 | 1.14.12.17 | Aeromonas_bestiarum_S25_bc25__testmultiplegenomes.RAST.CDS.807 | -
rxn03892_c0: PPTT | Isopentenyldiphosphate + pendp => PPi + H+ + all-trans-Hexaprenyl diphosphate | cytosol_0 | 2.5.1.-, 2.5.1.33 | Aeromonas_bestiarum_S25_bc25__testmultiplegenomes.RAST.CDS.1087 | -
rxn03891_c0: trans-hexaprenyltranstransferase | Isopentenyldiphosphate + all-trans-Hexaprenyl diphosphate => PPi + H+ + all-trans-Heptaprenyl diphosphate | cytosol_0 | 2.5.1.-, 2.5.1.30 | Aeromonas_bestiarum_S25_bc25__testmultiplegenomes.RAST.CDS.1087 | -
rxn05252_c0: FACOAL170(ISO) | ATP + CoA + fa11 => PPi + AMP + fa11coa | cytosol_0 | 6.2.1.3 | Aeromonas_bestiarum_S25_bc25__testmultiplegenomes.RAST.CDS.2383 or Aeromonas_bestiarum_S25_bc25__testmultiplegenomes.RAST.CDS.872 or Aeromonas_bestiarum_S25_bc25__testmultiplegenomes.RAST.CDS.2291 or Aeromonas_bestiarum_S25_bc25__testmultiplegenomes.RAST.CDS.1094 or Aeromonas_bestiarum_S25_bc25__testmultiplegenomes.RAST.CDS.1259 or Aeromonas_bestiarum_S25_bc25__testmultiplegenomes.RAST.CDS.2382 | -
rxn05361_c0: 4-methyl-3-hydroxy-hexanoyl-ACP hydro-lyase | 4-methyl-3-hydroxy-hexanoyl-ACP <=> H2O + 4-methyl-trans-hex-2-enoyl-ACP | cytosol_0 | 4.2.1.0 | Aeromonas_bestiarum_S25_bc25__testmultiplegenomes.RAST.CDS.3643 or Aeromonas_bestiarum_S25_bc25__testmultiplegenomes.RAST.CDS.2534 | -
rxn05249_c0: FACOAL150(ISO) | ATP + CoA + fa3 => PPi + AMP + fa3coa | cytosol_0 | 6.2.1.3 | Aeromonas_bestiarum_S25_bc25__testmultiplegenomes.RAST.CDS.1094 or Aeromonas_bestiarum_S25_bc25__testmultiplegenomes.RAST.CDS.2291 or Aeromonas_bestiarum_S25_bc25__testmultiplegenomes.RAST.CDS.872 or Aeromonas_bestiarum_S25_bc25__testmultiplegenomes.RAST.CDS.2383 or Aeromonas_bestiarum_S25_bc25__testmultiplegenomes.RAST.CDS.2382 or Aeromonas_bestiarum_S25_bc25__testmultiplegenomes.RAST.CDS.1259 | -
rxn08819_c0: Lysophospholipase L2 (2-acylglycerophosphotidate, n-C14:1) | H2O + 2-tetradec-7-enoyl-sn-glycerol 3-phosphate => 2 H+ + Glycerol-3-phosphate + tetradecenoate | cytosol_0 | 3.1.1.5 | Aeromonas_bestiarum_S25_bc25__testmultiplegenomes.RAST.CDS.86 | -
rxn08898_c0: murein D,D-endopeptidase (murein4px4px4p) (periplasm) | H2O + three disacharide linked murein units (tetrapeptide crosslinked tetrapeptide (A2pm->D-ala) & tetrapeptide corsslinked tetrapeptide (A2pm->D-ala)) (middle of chain) <=> three disacharide linked murein units (tetrapeptide crosslinked tetrapeptide (A2pm->D-ala), one uncrosslinked tetrapaptide) (middle of chain) | cytosol_0 | - | Aeromonas_bestiarum_S25_bc25__testmultiplegenomes.RAST.CDS.1219 or Aeromonas_bestiarum_S25_bc25__testmultiplegenomes.RAST.CDS.2904 | -
rxn08294_c0: diacylglycerol kinase (n-C12:0) | ATP + 1,2-Diacyl-sn-glycerol didodecanoyl => ADP + 1,2-didodecanoyl-sn-glycerol 3-phosphate | cytosol_0 | 2.7.1.107 | Aeromonas_bestiarum_S25_bc25__testmultiplegenomes.RAST.CDS.3082 | -
rxn08306_c0: CDP-diacylglycerol synthetase (n-C12:0) | CTP + 1,2-didodecanoyl-sn-glycerol 3-phosphate => PPi + H+ + CDP-1,2-didodecanoylglycerol | cytosol_0 | 2.7.7.41 | Aeromonas_bestiarum_S25_bc25__testmultiplegenomes.RAST.CDS.3650 | -
rxn08667_c0: Gp4G hydrolase | H2O + GppppG <=> 2 GDP | cytosol_0 | - | Aeromonas_bestiarum_S25_bc25__testmultiplegenomes.RAST.CDS.1100 | -
rxn00608_c0: 6 phospho beta D glucosyl 1 4 D glucose 6 phosphoglucohydrolase | H2O + cellobiose 6-phoshate => D-Glucose + D-glucose-6-phosphate | cytosol_0 | 3.2.1.86 | Aeromonas_bestiarum_S25_bc25__testmultiplegenomes.RAST.CDS.709 or Aeromonas_bestiarum_S25_bc25__testmultiplegenomes.RAST.CDS.2639 | -
rxn03409_c0: Undecaprenyl-diphospho-N-acetylmuramoyl-(N-acetylglucosamine)- | ATP + NH3 + Undecaprenyl-diphospho-N-acetylmuramoyl--N-acetylglucosamine-L-ala-D-glu-meso-2-6-diaminopimeloyl-D-ala-D-ala => ADP + Phosphate + H+ + Undecaprenyl-diphospho-N-acetylmuramoyl-(N-acetylglucosamine)-L-alanyl-D-glutaminyl-meso-2,6-diaminopimeloyl-D-alanyl-D-alanine | cytosol_0 | 6.3.1.2 | Aeromonas_bestiarum_S25_bc25__testmultiplegenomes.RAST.CDS.4660 | -
rxn04133_c0: rxn04133 | H2O + 5-Hydroxyisourate => CO2 + H+ + Allantoin | cytosol_0 | - | unknown gene | -
rxn07977_c0: 3-hydroxyacyl-[acyl-carrier-protein] dehydratase (n-C14:1) | (R)-3-hydroxy-cis-myristol-7-eoyl-[acyl-carrier protein] <=> H2O + trans-3-cis-7-myristoleoyl-[acyl-carrier protein] | cytosol_0 | 4.2.1.61 | Aeromonas_bestiarum_S25_bc25__testmultiplegenomes.RAST.CDS.3643 or Aeromonas_bestiarum_S25_bc25__testmultiplegenomes.RAST.CDS.2534 | -
rxn00950_c0: Cystathionine L-homocysteine-lyase (deaminating) | H2O + Cystathionine => NH3 + Pyruvate + Homocysteine | cytosol_0 | 4.4.1.8 | Aeromonas_bestiarum_S25_bc25__testmultiplegenomes.RAST.CDS.3544 | -
rxn08131_c0: 4-amino-2-methyl-5-phosphomethylpyrimidine synthetase | H2O + NAD + AIR <=> NADH + 2 Formate + 4 H+ + 4-Amino-5-phosphomethyl-2-methylpyrimidine | cytosol_0 | - | Aeromonas_bestiarum_S25_bc25__testmultiplegenomes.RAST.CDS.4494 | -
rxn10255_c0: isotetradecanoyl-Diacylglycerol kinase | ATP + 1,2-Diisotetradecanoyl-sn-glycerol <=> ADP + 1,2-diisotetradecanoyl-sn-glycerol 3-phosphate | cytosol_0 | 2.7.1.107 | Aeromonas_bestiarum_S25_bc25__testmultiplegenomes.RAST.CDS.3082 | -
rxn10222_c0: isotetradecanoyl-phosphatidate cytidylyltransferase | CTP + 1,2-diisotetradecanoyl-sn-glycerol 3-phosphate => PPi + H+ + CDP-1,2-diisotetradecanoylglycerol | cytosol_0 | 2.7.7.41 | Aeromonas_bestiarum_S25_bc25__testmultiplegenomes.RAST.CDS.3650 | -
rxn00104_c0: polyphosphate kinase | ATP + PPi + H+ <=> ADP + Triphosphate | cytosol_0 | 2.7.4.1 | Aeromonas_bestiarum_S25_bc25__testmultiplegenomes.RAST.CDS.3195 | -
rxn00106_c0: Triphosphate phosphohydrolase | H2O + Triphosphate => Phosphate + PPi + 2 H+ | cytosol_0 | 3.6.1.1, 3.6.1.25 | Aeromonas_bestiarum_S25_bc25__testmultiplegenomes.RAST.CDS.4299 | -
rxn10052_c0: adenylate kinase (Inorganic triphosphate) | AMP + Triphosphate <=> ADP + PPi | cytosol_0 | - | Aeromonas_bestiarum_S25_bc25__testmultiplegenomes.RAST.CDS.2672 | -
rxn42230_c0 | 2 ATP + Reduced-Flavoproteins + 2 Cbi(II) <=> 3 H+ + 2 Triphosphate + 2 Adenosyl cobinamide + Oxidized-Flavoproteins | cytosol_0 | 2.5.1.17 | Aeromonas_bestiarum_S25_bc25__testmultiplegenomes.RAST.CDS.290 or Aeromonas_bestiarum_S25_bc25__testmultiplegenomes.RAST.CDS.2063 | -
rxn09014_c0: Nucleoside triphosphate pyrophosphorylase (dttp) | H2O + TTP => PPi + 2 H+ + dTMP | cytosol_0 | 3.6.1.- | Aeromonas_bestiarum_S25_bc25__testmultiplegenomes.RAST.CDS.980 | -
rxn00014_c0: Ferrocytochrome-c:hydrogen-peroxide oxidoreductase | 2 H2O + 2 Cytochrome c3+ => H2O2 + 2 H+ + 2 Cytochrome c2+ | cytosol_0 | 1.11.1.5 | Aeromonas_bestiarum_S25_bc25__testmultiplegenomes.RAST.CDS.3945 | -
rxn08295_c0: diacylglycerol kinase (n-C14:0) | ATP + 1,2-Diacyl-sn-glycerol ditetradecanoyl => ADP + 1,2-ditetradecanoyl-sn-glycerol 3-phosphate | cytosol_0 | 2.7.1.107 | Aeromonas_bestiarum_S25_bc25__testmultiplegenomes.RAST.CDS.3082 | -
rxn03194_c0: (S)-2-Aceto-2-hydroxybutanoate pyruvate-lyase (carboxylating) | 2-Oxobutyrate + 2-Hydroxyethyl-ThPP <=> TPP + 2-Aceto-2-hydroxybutanoate | cytosol_0 | 2.2.1.6 | (Aeromonas_bestiarum_S25_bc25__testmultiplegenomes.RAST.CDS.271 or Aeromonas_bestiarum_S25_bc25__testmultiplegenomes.RAST.CDS.1045) and (Aeromonas_bestiarum_S25_bc25__testmultiplegenomes.RAST.CDS.1046 or Aeromonas_bestiarum_S25_bc25__testmultiplegenomes.RAST.CDS.272) | -
rxn11663_c0: 4-(phosphonooxy)threonine:NAD oxidoreductase | NAD + 4-(Phosphonooxy)-threonine => NADH + CO2 + 3-Amino-2-oxopropyl phosphate | cytosol_0 | 1.1.1.262 | Aeromonas_bestiarum_S25_bc25__testmultiplegenomes.RAST.CDS.1102 | -
rxn08298_c0: diacylglycerol kinase (n-C16:1) | ATP + 1,2-Diacyl-sn-glycerol dihexadec-9-enoyl => ADP + 1,2-dihexadec-9-enoyl-sn-glycerol 3-phosphate | cytosol_0 | 2.7.1.107 | Aeromonas_bestiarum_S25_bc25__testmultiplegenomes.RAST.CDS.3082 | -
rxn08310_c0: CDP-diacylglycerol synthetase (n-C16:1) | CTP + 1,2-dihexadec-9-enoyl-sn-glycerol 3-phosphate => PPi + H+ + CDP-1,2-dihexadec-9-enoylglycerol | cytosol_0 | 2.7.7.41 | Aeromonas_bestiarum_S25_bc25__testmultiplegenomes.RAST.CDS.3650 | -
rxn16615_c0: 4 amino 4 deoxy alpha L arabinopyranosyl ditrans octacis undecaprenyl phosphate lipid IVA 4 amino 4 deoxy beta L arabinopyranosyltransferase | Lipid IV(A) + Undecaprenyl phosphate alpha-L-Ara4N <=> (2Z,6Z,10Z,14Z,18Z,22Z,26Z,30Z,34E,38E)-3,7,11,15,19,23,27,31,35,39,43-undecamethyltetratetraconta-2,6,10,14,18,22,26,30,34,38,42-undecaen-1-yl phosphate + Lipid IIA | cytosol_0 | 2.4.2.43 | Aeromonas_bestiarum_S25_bc25__testmultiplegenomes.RAST.CDS.1146 | -
rxn23589_c0: RXN-13329 | NH3 + Glyoxalate => H2O + Iminoglycine | cytosol_0 | - | unknown gene | -
rxn08502_e0: enterobactin Fe(III) binding (spontaneous) | Enterobactin + fe3 => Fe-enterochlin | extracellular_0 | - | unknown gene | -
rxn13827_c0: enterochelin synthase | 3 (2,3-Dihydroxybenzoyl)adenylate + 3 (L-Seryl)adenylate <=> 6 AMP + 9 H+ + Enterobactin | cytosol_0 | - | Aeromonas_bestiarum_S25_bc25__testmultiplegenomes.RAST.CDS.2653 | -
rxn06991_c0: (E)-4-hydroxy-3-methylbut-2-en-1-yl-diphosphate:protein-disulfide | Protein dithiol + 2-C-methyl-D-erythritol2-4-cyclodiphosphate => 1-Hydroxy-2-methyl-2-butenyl 4-diphosphate + Protein disulfide + H2O | cytosol_0 | 1.17.4.3 | unknown gene | -
rxn08708_c0: LPS heptose kinase I (LPS core synthesis) | ATP + heptosyl-heptosyl-kdo2-lipidA => phospho-heptosyl-heptosyl-kdo2-lipidA + 4 H+ + ADP | cytosol_0 | - | unknown gene | -
rxn08712_c0: heptosyltransferase III (LPS core synthesis) | phospho-heptosyl-heptosyl-kdo2-lipidA + ADP-L-glycero-D-manno-heptose => heptosyl-phospho-heptosyl-heptosyl-kdo2-lipidA + ADP | cytosol_0 | - | unknown gene | -
rxn08709_c0: LPS heptose kinase II (LPS core synthesis) | ATP + heptosyl-phospho-heptosyl-heptosyl-kdo2-lipidA => phospho-heptosyl-phospho-heptosyl-heptosyl-kdo2-lipidA + H+ + ADP | cytosol_0 | - | unknown gene | -
rxn08954_c0: 3-deoxy-D-manno-octulosonic acid transferase III (LPS core biosynthesis) | CMP-KDO + phospho-heptosyl-phospho-heptosyl-heptosyl-kdo2-lipidA => H+ + kdo-phospho-heptosyl-phospho-heptosyl-heptosyl-kdo2-lipidA + CMP | cytosol_0 | - | unknown gene | -
rxn09225_c0: rhamnosyltransferase I (LPS core biosynthesis) | kdo-phospho-heptosyl-phospho-heptosyl-heptosyl-kdo2-lipidA + 4 H+ + dTDP-rhamnose => inner core oligosaccharide lipid A + dTDP | cytosol_0 | - | unknown gene | -
rxn08618_c0: glucosyltransferase I (LPS core synthesis) | inner core oligosaccharide lipid A + UDP-glucose => UDP + 4 H+ + glucosyl-inner core oligosaccharide lipid A | cytosol_0 | - | unknown gene | -
rxn08583_c0: galactosyltransferase I (LPS core synthesis) | UDP-glucose + glucosyl-inner core oligosaccharide lipid A => UDP + galactosyl-glucosyl-inner core oligosaccharide lipid A | cytosol_0 | - | unknown gene | -
rxn08619_c0: glucosyltransferase II (LPS core synthesis) | UDP-glucose + galactosyl-glucosyl-inner core oligosaccharide lipid A => UDP + glucosyl-galactosyl-glucosyl-inner core oligosaccharide lipid A | cytosol_0 | - | unknown gene | -
rxn08620_c0: glucosyltransferase III (LPS core synthesis) | glucosyl-galactosyl-glucosyl-inner core oligosaccharide lipid A + UDP-glucose => UDP + glucosyl-glucosyl-galactosyl-glucosyl-inner core oligosaccharide lipid A | cytosol_0 | - | unknown gene | -
rxn08713_c0: heptosyltransferase IV (LPS core synthesis) | ADP-L-glycero-D-manno-heptose + glucosyl-glucosyl-galactosyl-glucosyl-inner core oligosaccharide lipid A => core oligosaccharide lipid A + ADP | cytosol_0 | - | unknown gene | -
rxn06672_c0: biotin-carboxyl-carrier-protein:carbon-dioxide ligase (ADP-forming) | ATP + H2CO3 + Holo-[carboxylase] => ADP + Phosphate + H+ + Carboxybiotin-carboxyl-carrier protein | cytosol_0 | 6.3.4.14 | Aeromonas_bestiarum_S25_bc25__testmultiplegenomes.RAST.CDS.3887 and Aeromonas_bestiarum_S25_bc25__testmultiplegenomes.RAST.CDS.418 and Aeromonas_bestiarum_S25_bc25__testmultiplegenomes.RAST.CDS.3888 | -
rxn06673_c0: Acetyl-CoA:carbon-dioxide ligase (ADP-forming) | Acetyl-CoA + Carboxybiotin-carboxyl-carrier protein => Malonyl-CoA + Holo-[carboxylase] | cytosol_0 | 6.4.1.2 | Aeromonas_bestiarum_S25_bc25__testmultiplegenomes.RAST.CDS.3638 and Aeromonas_bestiarum_S25_bc25__testmultiplegenomes.RAST.CDS.3019 | -
rxn08521_c0: reduced riboflavin NAD plus oxidoreductase | NADH + 2 H+ + Riboflavin <=> NAD + Reduced riboflavin | cytosol_0 | 1.5.1.30, 1.5.1.41 | Aeromonas_bestiarum_S25_bc25__testmultiplegenomes.RAST.CDS.190 | -
rxn03976_c0: reduced-riboflavin:NADP+ oxidoreductase | NADP + Reduced riboflavin <=> NADPH + 2 H+ + Riboflavin | cytosol_0 | 1.5.1.30, 1.5.1.41 | Aeromonas_bestiarum_S25_bc25__testmultiplegenomes.RAST.CDS.190 | -